Organism: Brassica rapa
Source: MapMan bin assignment (PLAZA 5.0)

Genes assigned to this bin (1):
- BraA10t44730Z

MapMan bin: Protein homeostasis > ubiquitin-proteasome system > ubiquitin-fold protein conjugation > Cullin-based ubiquitylation complexes > CUL4-DDB1 E3 ubiquitin ligase complexes > substrate adaptor activities > substrate adaptor (ASG2)
Identifier: 19.2.2.8.3.4.3
Parent bin: Protein homeostasis > ubiquitin-proteasome system > ubiquitin-fold protein conjugation > Cullin-based ubiquitylation complexes > CUL4-DDB1 E3 ubiquitin ligase complexes > substrate adaptor activities
